Propanoate degradation in Pseudomonas abietaniphila

Class: Organic acid metabolism. Proteins placed by automatic annotation (unreviewed entries).

Member: aconitate hydratase (EC 4.2.1.3); 2-methylisocitrate dehydratase (EC 4.2.1.99). Genes: SAMN05216605_11731 (A0A1G8NBN2)
  citrate = D-threo-isocitrate [RHEA:10336]
  (2S,3R)-3-hydroxybutane-1,2,3-tricarboxylate = 2-methyl-cis-aconitate + H2O [RHEA:17941]
Member: methylisocitrate lyase (EC 4.1.3.30). Genes: prpB (SAMN05216605_101440, A0A1G7SFH7)
  (2S,3R)-3-hydroxybutane-1,2,3-tricarboxylate = pyruvate + succinate [RHEA:16809]
